Organism: Crassaminicella thermophila. Proteins placed by automatic annotation (unreviewed entries).

Member: thymidylate synthase (FAD) (EC 2.1.1.148). Genes: thyX (FQB35_01530, A0A5C0SCA3)
  dUMP + (6R)-5,10-methylene-5,6,7,8-tetrahydrofolate + NADPH + H(+) = dTMP + (6S)-5,6,7,8-tetrahydrofolate + NADP(+) [RHEA:29043]

Pathway: dTTP biosynthesis (pyrimidine metabolism) in Crassaminicella thermophila.
